Pathway: Arginine and proline metabolism - Methanohalophilus halophilus
KEGG pathway mhaz00330
Organism: Methanohalophilus halophilus (Prokaryotes > Archaea > Methanobacteriota > Methanohalophilus)
The steps and any description are KEGG's general ones. This genome's genes are matched to them by orthology.
Class: Metabolism > Amino acid metabolism

## Proline biosynthesis, glutamate => proline (module M00015, complete in this genome)
Step 1: L-Glutamate => L-Glutamyl 5-phosphate. ATP + L-Glutamate <=> ADP + L-Glutamyl 5-phosphate (R00239, EC 2.7.2.11). Catalysed by glutamate 5-kinase: BHR79_00320.
Step 2: L-Glutamyl 5-phosphate => L-Glutamate 5-semialdehyde. L-Glutamate 5-semialdehyde + Orthophosphate + NADP+ <=> L-Glutamyl 5-phosphate + NADPH + H+ (R03313, EC 1.2.1.41). Catalysed by glutamate-5-semialdehyde dehydrogenase: BHR79_00315.
Step 3: L-Glutamate 5-semialdehyde <=> (S)-1-Pyrroline-5-carboxylate. L-Glutamate 5-semialdehyde <=> (S)-1-Pyrroline-5-carboxylate + H2O (R03314). Non-enzymatic.
Step 4: (S)-1-Pyrroline-5-carboxylate <=> L-Proline. L-Proline + NADP+ <=> (S)-1-Pyrroline-5-carboxylate + NADPH + H+ (R01251, EC 1.5.1.2). Catalysed by pyrroline-5-carboxylate reductase: BHR79_02015.

## Polyamine biosynthesis, arginine => agmatine => putrescine => spermidine (module M00133, partly present)
Step 1: L-Arginine => Agmatine. L-Arginine <=> Agmatine + CO2 (R00566, EC 4.1.1.19). Catalysed by arginine decarboxylase: BHR79_04200.
Step 2: Agmatine => Putrescine. Agmatine + H2O <=> Putrescine + Urea (R01157, EC 3.5.3.11). Catalysed by agmatinase: BHR79_04340.
Step 3: New starting compound: S-Adenosyl-L-methionine => S-Adenosylmethioninamine. Reaction R00178. No gene is listed for this step.
Step 4: S-Adenosylmethioninamine + Putrescine => Spermidine. Reaction R01920. No gene is listed for this step.

## Further reactions
- (S)-1-Pyrroline-5-carboxylate <=> L-Proline. L-Proline + NAD+ <=> (S)-1-Pyrroline-5-carboxylate + NADH + H+ (R01248, EC 1.5.1.2). Catalysed by pyrroline-5-carboxylate reductase: BHR79_02015.
- L-Ornithine => Putrescine. L-Ornithine <=> Putrescine + CO2 (R00670, EC 4.1.1.17). Catalysed by ornithine decarboxylase: BHR79_04205.
- Creatinine => N-Methylhydantoin. Creatinine + H2O <=> N-Methylhydantoin + Ammonia (R02922, EC 3.5.4.21). Catalysed by cytosine/creatinine deaminase: BHR79_00905.
- L-1-Pyrroline-3-hydroxy-5-carboxylate => Hydroxyproline. Hydroxyproline + NAD+ <=> L-1-Pyrroline-3-hydroxy-5-carboxylate + NADH + H+ (R03291, EC 1.5.1.2). Catalysed by pyrroline-5-carboxylate reductase: BHR79_02015.
- L-1-Pyrroline-3-hydroxy-5-carboxylate => Hydroxyproline. Hydroxyproline + NADP+ <=> L-1-Pyrroline-3-hydroxy-5-carboxylate + NADPH + H+ (R03293, EC 1.5.1.2). Catalysed by pyrroline-5-carboxylate reductase: BHR79_02015.
- L-erythro-4-Hydroxyglutamate => (4R)-4-Hydroxy-2-oxoglutarate. L-erythro-4-Hydroxyglutamate + 2-Oxoglutarate <=> (4R)-4-Hydroxy-2-oxoglutarate + L-Glutamate (R05052, EC 2.6.1.1). Catalysed by aspartate aminotransferase: BHR79_07930, BHR79_04300.

## Modules complete in this genome
- Proline biosynthesis, glutamate => proline (M00015)
